EMBL GEMs Paenisporosarcina quisquiliarum SK 55: Nucleotide Salvage Pathway
Organism: Paenisporosarcina quisquiliarum SK 55
88 reactions and 53 genes.
The model file names no subsystems; reactions are grouped by the subsystem or pathway that their identifiers have in BiGG, VMH, KEGG or MetaCyc, so a group may be only a fragment of its pathway.

1. Adenylate kinase (ADK1), EC 2.7.4.3
   AMP + ATP <-> 2 ADP  (cytosol)
   Genes: WP_090567876.1

2. ATP amine hydrolysis (spontaneous) (ATPHs), EC 3.5.4.18
   ATP + H+ + H2O -> ITP + Ammonium  (cytosol)
   Genes: none (spontaneous)

3. Nucleoside-triphosphatase (ITP) (NTP10), EC 3.6.1.5
   H2O + ITP -> H+ + IDP + Phosphate  (cytosol)
   Genes: WP_090562700.1 or WP_090564357.1 or WP_090567949.1

4. Nucleoside triphosphate pyrophosphorylase (itp) (NTPP9), EC 3.6.1.8
   H2O + ITP -> H+ + IMP + Diphosphate  (cytosol)
   Genes: WP_090564103.1 or WP_090570813.1

5. 5'-nucleotidase (IMP) (NTD11), EC 3.1.3.5
   H2O + IMP -> Inosine + Phosphate  (cytosol)
   Genes: WP_090564763.1

6. Inosine hydrolase (INSH), EC 3.2.2.8
   H2O + Inosine -> Hypoxanthine + D-Ribose  (cytosol)
   Genes: WP_090569242.1

7. Hypoxanthine phosphoribosyltransferase (Hypoxanthine) (HXPRT), EC 2.4.2.8
   Hypoxanthine + 5-Phospho-alpha-D-ribose 1-diphosphate -> IMP + Diphosphate  (cytosol)
   Genes: WP_090570842.1

8. Purine-nucleoside phosphorylase (Inosine) (PUNP5), EC 2.4.2.15
   Inosine + Phosphate <-> Hypoxanthine + Alpha-D-Ribose 1-phosphate  (cytosol)
   Genes: WP_090561451.1 or WP_090565058.1

9. Purine-nucleoside phosphorylase (Deoxyinosine) (PUNP6), EC 2.4.2.4
   Deoxyinosine + Phosphate <-> 2-Deoxy-D-ribose 1-phosphate + Hypoxanthine  (cytosol)
   Genes: WP_090561451.1 or WP_090565058.1

10. Deoxyuridine phosphorylase (DURIPP), EC 2.4.2.4
   Deoxyuridine + Phosphate <-> 2-Deoxy-D-ribose 1-phosphate + Uracil  (cytosol)
   Genes: WP_090561863.1 or WP_090565058.1

11. Purine-nucleoside phosphorylase (Deoxyadenosine) (PUNP2), EC 2.4.2.1
   Deoxyadenosine + Phosphate <-> 2-Deoxy-D-ribose 1-phosphate + Adenine  (cytosol)
   Genes: WP_090561451.1 or WP_090565058.1

12. Purine-nucleoside phosphorylase (Deoxyguanosine) (PUNP4), EC 2.4.2.4
   Deoxyguanosine + Phosphate <-> 2-Deoxy-D-ribose 1-phosphate + Guanine  (cytosol)
   Genes: WP_090561451.1 or WP_090565058.1

13. Thymidine phosphorylase (TMDPP), EC 2.4.2.4
   Phosphate + Thymidine <-> 2-Deoxy-D-ribose 1-phosphate + Thymine  (cytosol)
   Genes: WP_090561863.1

14. Guanine phosphoribosyltransferase (GUAPRT), EC 2.4.2.8
   Guanine + 5-Phospho-alpha-D-ribose 1-diphosphate -> GMP + Diphosphate  (cytosol)
   Genes: WP_090563954.1 or WP_090570842.1

15. Guanylate kinase (GMP:ATP) (GK1), EC 2.7.4.8
   ATP + GMP <-> ADP + GDP  (cytosol)
   Genes: WP_090563572.1

16. 5'-nucleotidase (GMP) (NTD9), EC 3.1.3.5
   GMP + H2O -> Guanosine + Phosphate  (cytosol)
   Genes: WP_090564763.1 or WP_090565724.1

17. Purine-nucleoside phosphorylase (Guanosine) (PUNP3), EC 2.4.2.15
   Guanosine + Phosphate <-> Guanine + Alpha-D-Ribose 1-phosphate  (cytosol)
   Genes: WP_090561451.1 or WP_090565058.1

18. Purine-nucleoside phosphorylase (Adenosine) (PUNP1), EC 2.4.2.1
   Adenosine + Phosphate <-> Adenine + Alpha-D-Ribose 1-phosphate  (cytosol)
   Genes: WP_090561451.1 or WP_090565058.1

19. Adenine deaminase (ADD), EC 3.5.4.2
   Adenine + H+ + H2O -> Hypoxanthine + Ammonium  (cytosol)
   Genes: WP_090565130.1 or WP_090568007.1 or WP_090568169.1 or WP_090569663.1

20. Adenine phosphoribosyltransferase (ADPT), EC 2.4.2.8
   Adenine + 5-Phospho-alpha-D-ribose 1-diphosphate -> AMP + Diphosphate  (cytosol)
   Genes: WP_090563954.1

21. Purine-nucleoside phosphorylase (Xanthosine) (PUNP7), EC 2.4.2.1
   Phosphate + Xanthosine <-> Alpha-D-Ribose 1-phosphate + Xanthine  (cytosol)
   Genes: WP_090561451.1 or WP_090565058.1

22. Pyrimidine-nucleoside phosphorylase (uracil) (PYNP2r), EC 2.4.2.3
   Phosphate + Uridine <-> Alpha-D-Ribose 1-phosphate + Uracil  (cytosol)
   Genes: WP_090561863.1

23. Uracil phosphoribosyltransferase (UPPRT), EC 2.4.2.9
   5-Phospho-alpha-D-ribose 1-diphosphate + Uracil -> Diphosphate + UMP  (cytosol)
   Genes: WP_090562776.1 or WP_090565628.1

24. 5'-nucleotidase (UMP) (NTD2), EC 3.1.3.5
   H2O + UMP -> Phosphate + Uridine  (cytosol)
   Genes: WP_090564763.1 or WP_090565724.1 or WP_090568042.1

25. Uridine kinase  ATPUridine (URIK1), EC 2.7.1.48
   ATP + Uridine -> ADP + H+ + UMP  (cytosol)
   Genes: WP_090563900.1 or WP_090564327.1

26. UMP kinase (UMPK), EC 2.7.4.4
   ATP + UMP <-> ADP + UDP  (cytosol)
   Genes: WP_090561802.1 or WP_090562507.1

27. Uridine kinase (GTP:Uridine) (URIK2), EC 2.7.1.48
   GTP + Uridine -> GDP + H+ + UMP  (cytosol)
   Genes: WP_090563900.1 or WP_090564327.1

28. Xanthine phosphoribosyltransferase (XPPT), EC 2.4.2.8
   5-Phospho-alpha-D-ribose 1-diphosphate + Xanthine -> Diphosphate + Xanthosine 5'-phosphate  (cytosol)
   Genes: WP_090568323.1

29. 5'-nucleotidase (XMP) (NTD10), EC 3.1.3.5
   H2O + Xanthosine 5'-phosphate -> Phosphate + Xanthosine  (cytosol)
   Genes: WP_090564763.1 or WP_090565724.1

30. Xanthosine hydrolase (XTSNH), EC 3.2.2.1
   H2O + Xanthosine -> D-Ribose + Xanthine  (cytosol)
   Genes: WP_090569242.1

31. Cytosine deaminase (CSND), EC 3.5.4.1
   Cytosine + H+ + H2O -> Ammonium + Uracil  (cytosol)
   Genes: WP_090566665.1

32. Cytidylate kinase (CMP) (CYTK1), EC 2.7.4.25
   ATP + CMP <-> ADP + CDP  (cytosol)
   Genes: WP_090561802.1

33. Nucleoside-diphosphate kinase (ATP:CDP) (NDPK3), EC 2.7.4.6
   ATP + CDP <-> ADP + CTP  (cytosol)
   Genes: WP_090561775.1

34. Nucleoside-triphosphatase (CTP) (NTP5), EC 3.6.1.5
   CTP + H2O -> CDP + H+ + Phosphate  (cytosol)
   Genes: WP_090562700.1 or WP_090567949.1

35. Ribonucleoside-diphosphate reductase (CDP) (RNDR3), EC 1.17.4.1
   CDP + Reduced thioredoxin -> DCDP + H2O + Oxidized thioredoxin  (cytosol)
   Genes: WP_090563699.1 or WP_090564124.1 or (WP_090569883.1 and WP_090569889.1)

36. Cytidylate kinase (dCMP) (CYTK2), EC 2.7.4.25
   ATP + DCMP <-> ADP + DCDP  (cytosol)
   Genes: WP_090561802.1

37. Nucleoside-diphosphate kinase (ATP:dCDP) (NDPK7), EC 2.7.4.6
   ATP + DCDP <-> ADP + DCTP  (cytosol)
   Genes: WP_090561775.1

38. Nucleoside triphosphate pyrophosphorylase (dctp) (NTPP3), EC 3.6.1.65
   DCTP + H2O -> DCMP + H+ + Diphosphate  (cytosol)
   Genes: WP_090564579.1 or WP_090570250.1 or WP_090570813.1

39. 5'-nucleotidase (dCMP) (NTD3), EC 3.1.3.89
   DCMP + H2O -> Deoxycytidine + Phosphate  (cytosol)
   Genes: WP_090565724.1

40. Deoxycytidine deaminase (DCYTD), EC 3.5.4.5
   Deoxycytidine + H+ + H2O -> Deoxyuridine + Ammonium  (cytosol)
   Genes: WP_090563622.1 or WP_090563820.1

41. Deoxyuridine kinase (ATP:Deoxyuridine) (DURIK1), EC 2.7.1.21
   ATP + Deoxyuridine -> ADP + DUMP + H+  (cytosol)
   Genes: WP_090565651.1

42. 5'-nucleotidase (dUMP) (NTD1), EC 3.1.3.89
   DUMP + H2O -> Deoxyuridine + Phosphate  (cytosol)
   Genes: WP_090565724.1 or WP_090568042.1

43. Thymidylate synthase (TMDS), EC 2.1.1.45
   DUMP + 5,10-Methylenetetrahydrofolate -> 7,8-Dihydrofolate + DTMP  (cytosol)
   Genes: WP_090561464.1

44. DTMP kinase (DTMPK), EC 2.7.4.9
   ATP + DTMP <-> ADP + DTDP  (cytosol)
   Genes: WP_090570736.1

45. Nucleoside-diphosphate kinase (ATP:dTDP) (NDPK4), EC 2.7.4.6
   ATP + DTDP <-> ADP + DTTP  (cytosol)
   Genes: WP_090561775.1

46. Nucleoside triphosphate pyrophosphorylase (dttp) (NTPP7), EC 3.6.1.19
   DTTP + H2O -> DTMP + H+ + Diphosphate  (cytosol)
   Genes: WP_090564579.1 or WP_090570813.1

47. 5'-nucleotidase (dTMP) (NTD5), EC 3.1.3.89
   DTMP + H2O -> Phosphate + Thymidine  (cytosol)
   Genes: WP_090565724.1 or WP_090568042.1

48. Thymidine kinase (ATP:thymidine) (TMDK1), EC 2.7.1.21
   ATP + Thymidine -> ADP + DTMP + H+  (cytosol)
   Genes: WP_090565651.1

49. Uridylate kinase (dUMP) (URIDK2r), EC 2.7.4.9
   ATP + DUMP <-> ADP + DUDP  (cytosol)
   Genes: WP_090561802.1 or WP_090562507.1 or WP_090570736.1

50. Nucleoside-diphosphate kinase (ATP:dUDP) (NDPK6), EC 2.7.4.6
   ATP + DUDP <-> ADP + DUTP  (cytosol)
   Genes: WP_090561775.1

51. DUTP diphosphatase (DUTPDP), EC 3.6.1.23
   DUTP + H2O -> DUMP + H+ + Diphosphate  (cytosol)
   Genes: WP_090564579.1

52. Nucleoside triphosphate pyrophosphorylase (ctp) (NTPP4), EC 3.6.1.8
   CTP + H2O -> CMP + H+ + Diphosphate  (cytosol)
   Genes: WP_090570250.1 or WP_090570813.1

53. Ribonucleoside triphosphate reductase  CTP (RNTR3), EC 1.17.4.2
   CTP + Reduced thioredoxin -> DCTP + H2O + Oxidized thioredoxin  (cytosol)
   Genes: WP_090567024.1

54. Diguanylate cyclase (DGUNC)
   2 GTP -> 2 Diphosphate + Cyclic diguanosine monophosphate  (cytosol)
   Genes: WP_090561525.1 or WP_090564054.1 or WP_090564737.1 or WP_090565021.1 or WP_090565414.1 or WP_090567798.1 or WP_090570598.1

55. GTP amine hydrolysis (spontaneous) (GTPHs)
   GTP + H+ + H2O -> Ammonium + XTP  (cytosol)
   Genes: none (spontaneous)

56. Nucleoside triphosphate pyrophosphorylase (xtp) (NTPP11), EC 3.6.1.66
   H2O + XTP -> H+ + Diphosphate + Xanthosine 5'-phosphate  (cytosol)
   Genes: WP_090564103.1

57. Linear diguanylate phosphodiesterase (LDGUNPD)
   H2O + 5-Phosphoguanylyl(3->5)guanosine -> 2 GMP + H+  (cytosol)

58. Nucleoside-diphosphate kinase (ATP:GDP) (NDPK1), EC 2.7.4.6
   ATP + GDP <-> ADP + GTP  (cytosol)
   Genes: WP_090561775.1

59. Nucleoside-diphosphate kinase (ATP:UDP) (NDPK2), EC 2.7.4.6
   ATP + UDP <-> ADP + UTP  (cytosol)
   Genes: WP_090561775.1

60. Nucleoside triphosphate pyrophosphorylase (utp) (NTPP8), EC 3.6.1.8
   H2O + UTP -> H+ + Diphosphate + UMP  (cytosol)
   Genes: WP_090570813.1

61. Ribonucleoside triphosphate reductase  UTP (RNTR4), EC 1.17.4.2
   Reduced thioredoxin + UTP -> DUTP + H2O + Oxidized thioredoxin  (cytosol)
   Genes: WP_090567024.1

62. Nicotinate-nucleotide adenylyltransferase (NNATr), EC 2.7.7.18
   ATP + H+ + Nicotinate D-ribonucleotide <-> Deamino-NAD+ + Diphosphate  (cytosol)
   Genes: WP_090563880.1

63. 5'-nucleotidase (CMP) (NTD4), EC 3.1.3.91
   CMP + H2O -> Cytidine + Phosphate  (cytosol)
   Genes: WP_090564763.1 or WP_090565724.1

64. Cytidine deaminase (CYTD), EC 3.5.4.5
   Cytidine + H+ + H2O -> Ammonium + Uridine  (cytosol)
   Genes: WP_090563622.1 or WP_090563820.1

65. ATP:cytidine 5'-phosphotransferase (CYTDK1), EC 2.7.1.48
   ATP + Cytidine -> ADP + CMP + H+  (cytosol)
   Genes: WP_090563900.1 or WP_090564327.1

66. Cytidine kinase (GTP) (CYTDK2), EC 2.7.1.48
   Cytidine + GTP -> CMP + GDP + H+  (cytosol)
   Genes: WP_090563900.1 or WP_090564327.1

67. 5'-nucleotidase (AMP) (NTD7), EC 3.1.3.5
   AMP + H2O -> Adenosine + Phosphate  (cytosol)
   Genes: WP_090564763.1 or WP_090565724.1

68. Adenosine kinase (ADNK1), EC 2.7.1.74
   Adenosine + ATP -> ADP + AMP + H+  (cytosol)
   Genes: WP_090571059.1

69. Nucleoside-triphosphatase (GTP) (NTP3), EC 3.6.5.6
   GTP + H2O -> GDP + H+ + Phosphate  (cytosol)
   Genes: WP_090562700.1 or WP_090567949.1

70. Nucleoside triphosphate pyrophosphorylase (gtp) (NTPP2), EC 3.6.1.8
   GTP + H2O -> GMP + H+ + Diphosphate  (cytosol)
   Genes: WP_090566028.1 or WP_090570813.1

71. Nucleoside triphosphate pyrophosphorylase (atp) (NTPP6), EC 3.6.1.8
   ATP + H2O -> AMP + H+ + Diphosphate  (cytosol)
   Genes: WP_090570813.1

72. 3',5'-cyclic-nucleotide phosphodiesterase (PDE1), EC 3.1.4.53
   CAMP + H2O -> AMP + H+  (cytosol)
   Genes: WP_090569853.1

73. Ribonucleoside-diphosphate reductase (ADP) (RNDR1), EC 1.17.4.1
   ADP + Reduced thioredoxin -> DADP + H2O + Oxidized thioredoxin  (cytosol)
   Genes: WP_090563699.1 or WP_090564124.1 or (WP_090569883.1 and WP_090569889.1)

74. Deoxyadenylate kinase (DADK), EC 2.7.4.3
   ATP + DAMP <-> ADP + DADP  (cytosol)
   Genes: WP_090561731.1 or WP_090567876.1

75. Nucleoside-diphosphate kinase (ATP:dADP) (NDPK8), EC 2.7.4.6
   ATP + DADP <-> ADP + DATP  (cytosol)
   Genes: WP_090561775.1

76. DATP amine hydrolysis (spontaneous) (DATPHs)
   DATP + H+ + H2O -> DITP + Ammonium  (cytosol)
   Genes: none (spontaneous)

77. Nucleoside triphosphate pyrophosphorylase (ditp) (NTPP10), EC 3.6.1.66
   DITP + H2O -> DIMP + H+ + Diphosphate  (cytosol)
   Genes: WP_090564103.1 or WP_090570813.1

78. 5'-nucleotidase (dIMP) (NTD12)
   DIMP + H2O -> Deoxyinosine + Phosphate  (cytosol)

79. Nucleoside triphosphate pyrophosphorylase (datp) (NTPP5), EC 3.6.1.19
   DATP + H2O -> DAMP + H+ + Diphosphate  (cytosol)
   Genes: WP_090570813.1

80. 5'-nucleotidase (dAMP) (NTD6), EC 3.1.3.89
   DAMP + H2O -> Deoxyadenosine + Phosphate  (cytosol)
   Genes: WP_090565724.1

81. Ribonucleoside-diphosphate reductase (GDP) (RNDR2), EC 1.17.4.1
   GDP + Reduced thioredoxin -> DGDP + H2O + Oxidized thioredoxin  (cytosol)
   Genes: WP_090563699.1 or WP_090564124.1 or (WP_090569883.1 and WP_090569889.1)

82. Deoxyguanylate kinase (dGMP:ATP) (DGK1), EC 2.7.4.8
   ATP + DGMP <-> ADP + DGDP  (cytosol)
   Genes: WP_090563572.1

83. Nucleoside-diphosphate kinase (ATP:dGDP) (NDPK5), EC 2.7.4.6
   ATP + DGDP <-> ADP + DGTP  (cytosol)
   Genes: WP_090561775.1

84. Nucleoside triphosphate pyrophosphorylase (dgtp) (NTPP1), EC 3.6.1.19
   DGTP + H2O -> DGMP + H+ + Diphosphate  (cytosol)
   Genes: WP_090566028.1 or WP_090570813.1

85. 5'-nucleotidase (dGMP) (NTD8), EC 3.1.3.89
   DGMP + H2O -> Deoxyguanosine + Phosphate  (cytosol)
   Genes: WP_090565724.1

86. Ribonucleoside-diphosphate reductase (UDP) (RNDR4), EC 1.17.4.1
   Reduced thioredoxin + UDP -> DUDP + H2O + Oxidized thioredoxin  (cytosol)
   Genes: WP_090563699.1 or WP_090564124.1 or (WP_090569883.1 and WP_090569889.1)

87. Ribonucleoside triphosphate reductase  ATP (RNTR1), EC 1.17.4.2
   ATP + Reduced thioredoxin -> DATP + H2O + Oxidized thioredoxin  (cytosol)
   Genes: WP_090567024.1

88. Ribonucleoside triphosphate reductase  GTP (RNTR2), EC 1.17.4.2
   GTP + Reduced thioredoxin -> DGTP + H2O + Oxidized thioredoxin  (cytosol)
   Genes: WP_090567024.1